Clusters of the STRING functional association network
Organism: Metschnikowia bicuspidata var. bicuspidata NRRL YB-4993

Phosphorelay signal transduction system: A0A1A0H8P6, A0A1A0HBE9, A0A1A0HC06, A0A1A0HG98, A0A1A0HI39
Negative feedback regulation of MAPK pathway, and MAP kinase kinase kinase activity: A0A1A0H7Y7, A0A1A0HAM1, A0A1A0HD18, A0A1A0HD27, A0A1A0HDV7, A0A1A0HH56, A0A1A0HIA3, A0A1A0HKP8
Thioredoxin domain, and Glutathione transferase family: A0A1A0GZ04, METBIDRAFT_226484, A0A1A0H5G7, METBIDRAFT_46739, A0A1A0H5R4, METBIDRAFT_28208, A0A1A0H6D0, METBIDRAFT_79202, METBIDRAFT_79269, A0A1A0H834, A0A1A0H9J8, METBIDRAFT_43955, METBIDRAFT_32133, METBIDRAFT_77829, METBIDRAFT_31171, A0A1A0HEL6, METBIDRAFT_31492, A0A1A0HF80, METBIDRAFT_29250, A0A1A0HF85, METBIDRAFT_37170, METBIDRAFT_35846, A0A1A0HFS4, METBIDRAFT_37603, METBIDRAFT_29952, METBIDRAFT_76535, METBIDRAFT_34132, METBIDRAFT_30753, A0A1A0HKH7, METBIDRAFT_36748, A0A1A0HL19
Thioredoxin domain, and Superoxide dismutase activity: A0A1A0H5G7, METBIDRAFT_46739, A0A1A0H5R4, METBIDRAFT_28208, A0A1A0H6D0, METBIDRAFT_79202, A0A1A0H834, METBIDRAFT_43955, METBIDRAFT_32133, METBIDRAFT_31171, A0A1A0HEL6, METBIDRAFT_31492, METBIDRAFT_29250, METBIDRAFT_37170, A0A1A0HFS4, METBIDRAFT_37603, METBIDRAFT_29952, METBIDRAFT_76535, METBIDRAFT_34132, A0A1A0HKH7, METBIDRAFT_36748
Protein disulfide isomerase activity, and Protein repair: A0A1A0H5G7, METBIDRAFT_46739, METBIDRAFT_31171, A0A1A0HEL6, METBIDRAFT_31492, METBIDRAFT_29250, METBIDRAFT_37170, METBIDRAFT_29952, METBIDRAFT_76535, A0A1A0HKH7, METBIDRAFT_36748
Protein disulfide isomerase activity, and Redoxin: METBIDRAFT_46739, A0A1A0HEL6, METBIDRAFT_29250, METBIDRAFT_29952, METBIDRAFT_76535, A0A1A0HKH7
Detoxification of Reactive Oxygen Species, and NFE2L2 regulating anti-oxidant/detoxification enzymes: A0A1A0H5R4, METBIDRAFT_28208, A0A1A0H6D0, METBIDRAFT_79202, A0A1A0H834, METBIDRAFT_43955, METBIDRAFT_32133, A0A1A0HFS4, METBIDRAFT_37603, METBIDRAFT_34132
Antioxidant, and Thioredoxin: A0A1A0H6D0, METBIDRAFT_79202, METBIDRAFT_32133, A0A1A0HFS4, METBIDRAFT_37603
Mixed, incl. 1-Cys peroxiredoxin, and Reactive nitrogen species metabolic process: A0A1A0GZ04, A0A1A0H9J8, A0A1A0HF80, A0A1A0HF85, METBIDRAFT_35846, METBIDRAFT_30753
Glycoside hydrolase superfamily, and Receptor L-domain superfamily: A0A1A0GYY9, METBIDRAFT_80118, METBIDRAFT_47310, METBIDRAFT_33396, A0A1A0H8A0, A0A1A0H8M3, A0A1A0H8N5, A0A1A0H9B4, A0A1A0HCA0, A0A1A0HCJ6, A0A1A0HD56, A0A1A0HE19, A0A1A0HFT2, METBIDRAFT_29494, A0A1A0HGG3, A0A1A0HHE9, A0A1A0HID1, A0A1A0HII2, METBIDRAFT_10289, A0A1A0HK70, METBIDRAFT_81581
Beta-glucosidase activity, and Glycosyl transferase, family 48: METBIDRAFT_47310, METBIDRAFT_33396, A0A1A0H8A0, A0A1A0H8N5, A0A1A0H9B4, A0A1A0HCJ6, A0A1A0HE19, A0A1A0HFT2, METBIDRAFT_29494, A0A1A0HII2, METBIDRAFT_10289
Glycosyl transferase, family 48, and Glucan exo-1,3-beta-glucosidase activity: A0A1A0H8A0, A0A1A0H8N5, A0A1A0H9B4, A0A1A0HCJ6, A0A1A0HE19, A0A1A0HII2
Glucanosyltransferase, and Receptor L-domain superfamily: A0A1A0GYY9, METBIDRAFT_80118, A0A1A0H8M3, A0A1A0HGG3, A0A1A0HHE9, A0A1A0HK70
Mixed, incl. Budding cell apical bud growth, and Regulation of exit from mitosis: A0A1A0GWJ9, METBIDRAFT_47933, A0A1A0H586, METBIDRAFT_46396, A0A1A0H6T4, METBIDRAFT_44524, A0A1A0H772, A0A1A0H8P4, METBIDRAFT_44200, A0A1A0HAA7, A0A1A0HB69, A0A1A0HC92, METBIDRAFT_32170, METBIDRAFT_77400, A0A1A0HDR4, METBIDRAFT_40375, METBIDRAFT_228140, METBIDRAFT_9077, A0A1A0HFQ0, METBIDRAFT_29571, METBIDRAFT_9321, A0A1A0HG72, A0A1A0HHB4, A0A1A0HHG5, A0A1A0HJR9, METBIDRAFT_16248, A0A1A0HKQ0
Budding cell apical bud growth, and Regulation of exit from mitosis: METBIDRAFT_47933, A0A1A0H586, METBIDRAFT_46396, A0A1A0H6T4, A0A1A0H772, A0A1A0H8P4, METBIDRAFT_44200, A0A1A0HAA7, A0A1A0HC92, METBIDRAFT_32170, METBIDRAFT_77400, A0A1A0HDR4, METBIDRAFT_228140, METBIDRAFT_9077, A0A1A0HFQ0, METBIDRAFT_29571, METBIDRAFT_9321, A0A1A0HG72, A0A1A0HHB4, A0A1A0HHG5, A0A1A0HJR9, A0A1A0HKQ0
Regulation of exit from mitosis, and Septum digestion after cytokinesis: A0A1A0H6T4, A0A1A0H8P4, METBIDRAFT_44200, A0A1A0HC92, METBIDRAFT_77400, A0A1A0HDR4, METBIDRAFT_9077, A0A1A0HFQ0, A0A1A0HHB4, A0A1A0HHG5, A0A1A0HJR9
Positive regulation of exit from mitosis, and Negative regulation of protein localization: A0A1A0H8P4, METBIDRAFT_44200, A0A1A0HC92, A0A1A0HDR4, A0A1A0HHG5
Budding cell apical bud growth: METBIDRAFT_47933, A0A1A0H586, A0A1A0HAA7, METBIDRAFT_228140, A0A1A0HG72, A0A1A0HKQ0
Mixed, incl. ANK repeat, and Choline catabolism: METBIDRAFT_23020, A0A1A0H7F7, METBIDRAFT_33045, METBIDRAFT_77408, METBIDRAFT_77513, METBIDRAFT_39288, A0A1A0HFV6, METBIDRAFT_9400
Septin, and Fungal kinase associated-1 domain: A0A1A0GZA3, A0A1A0H8L2, METBIDRAFT_32505, METBIDRAFT_42642, A0A1A0HBP7, A0A1A0HCU8, A0A1A0HD21, A0A1A0HEH1, A0A1A0HG23, A0A1A0HGZ3, A0A1A0HHN1, A0A1A0HIH8
Septin: A0A1A0GZA3, A0A1A0HCU8, A0A1A0HD21, A0A1A0HEH1, A0A1A0HIH8
SET domain superfamily: A0A1A0H537, A0A1A0H6C2, METBIDRAFT_43305, METBIDRAFT_78175, METBIDRAFT_35298, METBIDRAFT_35160
Mixed, incl. Membrane transport protein, and CFEM domain: METBIDRAFT_80102, A0A1A0H547, METBIDRAFT_79194, METBIDRAFT_11635, A0A1A0HF50, A0A1A0HG44, METBIDRAFT_76438, A0A1A0HH31, A0A1A0HIK7, A0A1A0HJZ4
Mixed, incl. Oxidoreductase activity, acting on NAD(P)H, oxygen as acceptor, and Response to alkaline pH: METBIDRAFT_80102, A0A1A0H547, METBIDRAFT_79194, A0A1A0HIK7, A0A1A0HJZ4
Mixed, incl. Zinc finger binding to DNA consensus sequence [AT]GATA[AG], and Tuberculosis: METBIDRAFT_80176, A0A1A0GZ35, METBIDRAFT_80169, A0A1A0H4Y1, METBIDRAFT_47216, A0A1A0H5E2, A0A1A0H5F8, A0A1A0H693, A0A1A0H6R1, METBIDRAFT_44687, A0A1A0H7K8, A0A1A0H7X6, METBIDRAFT_12358, A0A1A0H9X3, METBIDRAFT_183832, METBIDRAFT_31124, METBIDRAFT_31021, A0A1A0HEC7, A0A1A0HED5, A0A1A0HFA2, METBIDRAFT_35052, A0A1A0HFI7, A0A1A0HFQ4, A0A1A0HGN6, A0A1A0HH54, A0A1A0HHR5, A0A1A0HI73, METBIDRAFT_35864, METBIDRAFT_65558, A0A1A0HK96, A0A1A0HKD4, A0A1A0HKI3
Mixed, incl. Zinc finger binding to DNA consensus sequence [AT]GATA[AG], and Tuberculosis: METBIDRAFT_80169, A0A1A0H4Y1, A0A1A0H5E2, A0A1A0H693, A0A1A0H7X6, METBIDRAFT_12358, A0A1A0H9X3, METBIDRAFT_183832, METBIDRAFT_31124, A0A1A0HEC7, A0A1A0HED5, A0A1A0HFI7, A0A1A0HFQ4, A0A1A0HGN6, A0A1A0HI73, METBIDRAFT_65558, A0A1A0HKD4, A0A1A0HKI3
Zinc finger binding to DNA consensus sequence [AT]GATA[AG], and FORKHEAD: METBIDRAFT_80169, A0A1A0H4Y1, A0A1A0H5E2, METBIDRAFT_12358, A0A1A0H9X3, METBIDRAFT_183832, METBIDRAFT_31124, A0A1A0HEC7, A0A1A0HFQ4, A0A1A0HGN6, A0A1A0HI73, METBIDRAFT_65558, A0A1A0HKI3
Transcription factor GATA, and FORKHEAD: METBIDRAFT_12358, A0A1A0H9X3, A0A1A0HEC7, A0A1A0HFQ4, A0A1A0HGN6, A0A1A0HI73, A0A1A0HKI3
Tuberculosis: A0A1A0H693, A0A1A0H7X6, A0A1A0HED5, A0A1A0HFI7, A0A1A0HKD4
Mixed, incl. Myb domain, and Purine-cytosine permease Fcy2/21/22: METBIDRAFT_80176, METBIDRAFT_47216, A0A1A0H5F8, METBIDRAFT_44687, METBIDRAFT_31021, A0A1A0HFA2, METBIDRAFT_35052, A0A1A0HH54, A0A1A0HHR5, METBIDRAFT_35864, A0A1A0HK96
Ubiquitin carboxyl-terminal hydrolase, and Myb domain: METBIDRAFT_80176, METBIDRAFT_47216, METBIDRAFT_44687, A0A1A0HFA2, A0A1A0HK96
GTP hydrolysis and joining of the 60S ribosomal subunit: A0A1A0GZB1, A0A1A0H1Y5, A0A1A0H583, A0A1A0H592, A0A1A0H5F5, A0A1A0H5L2, A0A1A0H5M4, METBIDRAFT_84712, A0A1A0H5W0, A0A1A0H6E7, A0A1A0H6S0, METBIDRAFT_46025, RPS0, A0A1A0H7K9, A0A1A0H7L1, METBIDRAFT_32358, A0A1A0H8T4, A0A1A0H9B8, A0A1A0H9G8, A0A1A0H9V9, A0A1A0H9X8, A0A1A0HA13, METBIDRAFT_11669, A0A1A0HAP5, A0A1A0HAV6, A0A1A0HB31, A0A1A0HBW4, METBIDRAFT_41590, A0A1A0HC77, A0A1A0HCH5, A0A1A0HCJ0, METBIDRAFT_39666, METBIDRAFT_30950, A0A1A0HD93, A0A1A0HDG6, RPS1, METBIDRAFT_77896, A0A1A0HFN1, A0A1A0HFZ2, A0A1A0HG43, A0A1A0HGL3, A0A1A0HGM5, A0A1A0HGZ4, A0A1A0HHE1, METBIDRAFT_9714, A0A1A0HHK7, A0A1A0HHS3, A0A1A0HHY3, A0A1A0HHY6, METBIDRAFT_76619, A0A1A0HI04, A0A1A0HI31, A0A1A0HI42, A0A1A0HI94, A0A1A0HIH2, A0A1A0HIU7, A0A1A0HJ91, A0A1A0HJB9, A0A1A0HKB1, A0A1A0HKB3
GTP hydrolysis and joining of the 60S ribosomal subunit: A0A1A0GZB1, A0A1A0H1Y5, A0A1A0H583, A0A1A0H592, A0A1A0H5F5, A0A1A0H5L2, A0A1A0H5M4, METBIDRAFT_84712, A0A1A0H5W0, A0A1A0H6E7, A0A1A0H6S0, METBIDRAFT_46025, RPS0, A0A1A0H7K9, A0A1A0H7L1, METBIDRAFT_32358, A0A1A0H8T4, A0A1A0H9B8, A0A1A0H9G8, A0A1A0H9V9, A0A1A0H9X8, A0A1A0HA13, METBIDRAFT_11669, A0A1A0HAP5, A0A1A0HAV6, METBIDRAFT_41590, A0A1A0HC77, A0A1A0HCH5, A0A1A0HCJ0, METBIDRAFT_39666, METBIDRAFT_30950, A0A1A0HDG6, RPS1, A0A1A0HFN1, A0A1A0HFZ2, A0A1A0HG43, A0A1A0HGL3, A0A1A0HGM5, A0A1A0HGZ4, METBIDRAFT_9714, A0A1A0HHK7, A0A1A0HHS3, A0A1A0HHY3, A0A1A0HHY6, A0A1A0HI04, A0A1A0HI42, A0A1A0HI94, A0A1A0HIU7, A0A1A0HJ91, A0A1A0HJB9, A0A1A0HKB3
Cytosolic ribosome, and Translation initiation complex formation: A0A1A0GZB1, A0A1A0H583, A0A1A0H592, A0A1A0H5F5, A0A1A0H5M4, A0A1A0H5W0, A0A1A0H6E7, A0A1A0H6S0, RPS0, A0A1A0H7L1, METBIDRAFT_32358, A0A1A0H8T4, A0A1A0H9B8, A0A1A0H9G8, A0A1A0H9X8, METBIDRAFT_11669, A0A1A0HAP5, A0A1A0HAV6, A0A1A0HCH5, A0A1A0HCJ0, METBIDRAFT_39666, A0A1A0HDG6, RPS1, A0A1A0HFN1, A0A1A0HGL3, A0A1A0HHK7, A0A1A0HHS3, A0A1A0HHY6, A0A1A0HI42, A0A1A0HI94, A0A1A0HIU7, A0A1A0HKB3
Translation initiation complex formation, and Cytosolic large ribosomal subunit: A0A1A0GZB1, A0A1A0H583, A0A1A0H5F5, A0A1A0H5W0, A0A1A0H6E7, A0A1A0H6S0, RPS0, A0A1A0H8T4, A0A1A0H9B8, A0A1A0H9G8, A0A1A0H9X8, A0A1A0HCH5, A0A1A0HCJ0, METBIDRAFT_39666, A0A1A0HDG6, RPS1, A0A1A0HFN1, A0A1A0HGL3, A0A1A0HHK7, A0A1A0HHY6, A0A1A0HI42, A0A1A0HI94, A0A1A0HIU7
Mixed, incl. Negative regulation of mitotic cytokinesis, and Intrinsic component of the cytoplasmic side of the plasma membrane: A0A1A0H606, A0A1A0HAN0, A0A1A0HD01, METBIDRAFT_10007, A0A1A0HKC3
Cytosolic large ribosomal subunit, and Ribosomal protein S5: A0A1A0H592, A0A1A0H5M4, A0A1A0H7L1, METBIDRAFT_32358, METBIDRAFT_11669, A0A1A0HAP5, A0A1A0HAV6, A0A1A0HHS3, A0A1A0HKB3
GTP hydrolysis and joining of the 60S ribosomal subunit: A0A1A0H1Y5, A0A1A0H5L2, METBIDRAFT_84712, METBIDRAFT_46025, A0A1A0H7K9, A0A1A0H9V9, A0A1A0HA13, METBIDRAFT_41590, A0A1A0HC77, METBIDRAFT_30950, A0A1A0HFZ2, A0A1A0HG43, A0A1A0HGM5, A0A1A0HGZ4, METBIDRAFT_9714, A0A1A0HHY3, A0A1A0HI04, A0A1A0HJ91, A0A1A0HJB9
GTP hydrolysis and joining of the 60S ribosomal subunit: A0A1A0H1Y5, A0A1A0H5L2, METBIDRAFT_84712, METBIDRAFT_46025, A0A1A0H7K9, A0A1A0HC77, METBIDRAFT_30950, A0A1A0HFZ2, A0A1A0HGM5, METBIDRAFT_9714, A0A1A0HHY3, A0A1A0HI04, A0A1A0HJB9
Mixed, incl. Ribosomal protein L14P, and Ribosomal protein L37ae/L37e: A0A1A0H9V9, A0A1A0HA13, METBIDRAFT_41590, A0A1A0HG43, A0A1A0HGZ4, A0A1A0HJ91
